Organism: Raphanus raphanistrum
Source: PlantRegMap (part 1 of 2)
Method: promoter scan with the factor's binding motif, no further support

Genes with the motif in their promoter (2771):
RrC64_p9, RrC9746_p1, RrC2622_p3, RrC6047_p1, RrC1169_p2, RrC45454_p1, RrC7487_p2, RrC2117_p3, RrC4243_p1, RrC12336_p1, RrC734_p5, RrC2980_p3, RrC641_p8, RrC20069_p1, RrC12201_p1, RrC27158_p1, RrC5651_p1, RrC94_p6, RrC2859_p3, RrC6375_p2, RrC499_p6, RrC26391_p1, RrC15580_p1, RrC15551_p1, RrC2655_p2,
RrC21745_p1, RrC2864_p3, RrC33680_p1, RrC2496_p1, RrC429_p6, RrC3552_p1, RrC8112_p1, RrC2987_p1, RrC5365_p3, RrC3894_p2, RrC289_p7, RrC8218_p3, RrC687_p2, RrC2205_p2, RrC20851_p1, RrC10311_p1, RrC1347_p2, RrC6340_p2, RrC286_p1, RrC6597_p1, RrC5283_p2, RrC174_p3, RrC1652_p5, RrC560_p3, RrC8378_p1,
RrC2712_p4, RrC2277_p2, RrC2377_p1, RrC4047_p3, RrC2907_p1, RrC15869_p2, RrC19320_p1, RrC2758_p1, RrC141_p8, RrC1724_p3, RrC657_p4, RrC1201_p1, RrC25764_p1, RrC21204_p1, RrC808_p1, RrC9573_p1, RrC562_p2, RrC3547_p1, RrC12452_p1, RrC563_p5, RrC8322_p1, RrC50_p3, RrC2274_p1, RrC354_p3, RrC4463_p4,
RrC16640_p1, RrC2006_p3, RrC8749_p2, RrC517_p2, RrC1249_p2, RrC1365_p1, RrC1333_p5, RrC1708_p2, RrC1758_p7, RrC5913_p1, RrC5822_p1, RrC5371_p1, RrC5787_p2, RrC5051_p2, RrC16288_p1, RrC640_p3, RrC31808_p1, RrC55_p10, RrC1319_p3, RrC14583_p1, RrC647_p3, RrC600_p1, RrC39378_p1, RrC6447_p1, RrC1172_p2,
RrC540_p3, RrC13448_p1, RrC2757_p2, RrC8869_p1, RrC312_p3, RrC5830_p3, RrC1716_p1, RrC8192_p1, RrC12324_p1, RrC8670_p1, RrC15660_p1, RrC10196_p3, RrC693_p3, RrC877_p7, RrC37488_p1, RrC282_p2, RrC29285_p1, RrC1391_p6, RrC2279_p3, RrC2269_p2, RrC465_p2, RrC4426_p1, RrC50_p9, RrC19541_p1, RrC12792_p1,
RrC1705_p3, RrC282_p3, RrC619_p4, RrC2697_p6, RrC2393_p4, RrC4020_p2, RrC92_p2, RrC429_p5, RrC9690_p1, RrC13308_p1, RrC16255_p1, RrC1006_p3, RrC1694_p1, RrC1099_p4, RrC616_p3, RrC20871_p1, RrC1884_p2, RrC30660_p1, RrC22777_p1, RrC1641_p2, RrC637_p7, RrC1500_p1, RrC2591_p4, RrC84_p11, RrC3845_p1,
RrC552_p3, RrC7293_p1, RrC24466_p1, RrC1099_p2, RrC18529_p1, RrC1080_p3, RrC2257_p4, RrC18516_p2, RrC1590_p3, RrC14749_p2, RrC9757_p1, RrC1148_p3, RrC71_p10, RrC6325_p1, RrC2966_p2, RrC2212_p5, RrC6798_p3, RrC17593_p1, RrC1360_p3, RrC28432_p1, RrC44166_p1, RrC16647_p1, RrC6816_p1, RrC5367_p2, RrC8067_p2,
RrC1627_p4, RrC8973_p1, RrC4304_p4, RrC237_p3, RrC4579_p2, RrC10907_p3, RrC1125_p4, RrC79_p5, RrC12561_p1, RrC10047_p1, RrC1_p18, RrC8221_p2, RrC8097_p1, RrC6637_p2, RrC9788_p1, RrC3370_p3, RrC421_p6, RrC7136_p2, RrC670_p8, RrC1130_p4, RrC643_p1, RrC3959_p4, RrC19598_p1, RrC718_p6, RrC2087_p4,
RrC637_p3, RrC827_p1, RrC10018_p2, RrC65_p3, RrC8270_p1, RrC2044_p2, RrC6511_p1, RrC704_p3, RrC2546_p3, RrC17603_p1, RrC701_p10, RrC32_p10, RrC8572_p1, RrC3647_p2, RrC9693_p2, RrC8758_p1, RrC559_p4, RrC2223_p4, RrC519_p4, RrC8196_p1, RrC350_p4, RrC11109_p2, RrC5302_p1, RrC4825_p2, RrC19082_p1,
RrC16967_p1, RrC16258_p1, RrC5173_p1, RrC581_p3, RrC533_p8, RrC18000_p1, RrC10219_p1, RrC10254_p1, RrC10844_p2, RrC4820_p2, RrC2963_p3, RrC4584_p3, RrC511_p8, RrC44_p11, RrC1032_p2, RrC5740_p2, RrC604_p6, RrC707_p1, RrC6777_p1, RrC2877_p1, RrC13907_p2, RrC2751_p2, RrC20570_p1, RrC944_p7, RrC5652_p2,
RrC4351_p1, RrC281_p3, RrC1590_p4, RrC1072_p1, RrC17768_p1, RrC8287_p1, RrC33114_p1, RrC2981_p3, RrC73_p4, RrC2318_p5, RrC538_p7, RrC15743_p2, RrC365_p5, RrC2458_p2, RrC5306_p2, RrC6872_p2, RrC221_p3, RrC2128_p1, RrC2310_p3, RrC3395_p3, RrC216_p6, RrC1866_p1, RrC11846_p1, RrC8559_p1, RrC698_p5,
RrC7303_p4, RrC1383_p3, RrC289_p6, RrC13265_p1, RrC1985_p2, RrC14646_p1, RrC3085_p1, RrC11625_p1, RrC9955_p1, RrC1770_p6, RrC24720_p1, RrC622_p4, RrC1476_p5, RrC1667_p3, RrC3364_p1, RrC2664_p1, RrC837_p2, RrC778_p1, RrC16131_p2, RrC4239_p1, RrC4320_p3, RrC16896_p1, RrC18809_p1, RrC1636_p3, RrC2006_p1,
RrC28366_p1, RrC3303_p1, RrC445_p1, RrC1254_p4, RrC39939_p1, RrC413_p5, RrC5709_p1, RrC3114_p2, RrC211_p1, RrC6877_p1, RrC14258_p1, RrC26244_p1, RrC12454_p1, RrC2738_p1, RrC2397_p4, RrC1704_p3, RrC6_p2, RrC12336_p2, RrC11934_p1, RrC399_p3, RrC1153_p4, RrC9191_p2, RrC2935_p1, RrC1689_p2, RrC1219_p1,
RrC272_p4, RrC17837_p1, RrC11944_p1, RrC4687_p2, RrC2635_p4, RrC25594_p1, RrC24005_p1, RrC2303_p3, RrC520_p1, RrC8229_p3, RrC6254_p1, RrC3492_p2, RrC21822_p1, RrC1953_p4, RrC14962_p2, RrC2260_p1, RrC6589_p1, RrC1160_p3, RrC32_p16, RrC11517_p1, RrC2383_p2, RrC4714_p1, RrC3196_p3, RrC3623_p1, RrC5221_p2,
RrC18899_p1, RrC7228_p1, RrC11426_p1, RrC11228_p1, RrC3702_p2, RrC3919_p3, RrC19326_p1, RrC1966_p5, RrC6725_p2, RrC12709_p1, RrC428_p4, RrC3341_p3, RrC1529_p2, RrC1100_p6, RrC9239_p1, RrC803_p1, RrC4417_p2, RrC3708_p2, RrC1004_p3, RrC409_p2, RrC40181_p1, RrC944_p4, RrC43_p11, RrC693_p4, RrC2350_p2,
RrC3038_p2, RrC9414_p2, RrC330_p4, RrC2209_p4, RrC22815_p1, RrC6768_p3, RrC3962_p3, RrC5809_p3, RrC3657_p4, RrC17935_p2, RrC2526_p4, RrC3058_p6, RrC92_p4, RrC7194_p2, RrC60_p10, RrC4475_p1, RrC5561_p3, RrC641_p7, RrC1390_p4, RrC149_p2, RrC156_p7, RrC14882_p2, RrC2_p18, RrC6029_p2, RrC683_p1,
RrC13147_p2, RrC970_p2, RrC6129_p1, RrC2837_p3, RrC3581_p4, RrC170_p9, RrC7615_p1, RrC12518_p1, RrC3476_p2, RrC840_p6, RrC978_p4, RrC9272_p1, RrC30527_p1, RrC5889_p1, RrC14172_p3, RrC3288_p3, RrC2964_p3, RrC692_p3, RrC4205_p1, RrC1679_p1, RrC3317_p3, RrC31336_p1, RrC20030_p1, RrC16203_p2, RrC7730_p2,
RrC3681_p1, RrC4517_p1, RrC8382_p1, RrC16351_p1, RrC23596_p1, RrC8109_p1, RrC10234_p1, RrC290_p5, RrC28968_p2, RrC20825_p1, RrC12570_p1, RrC6935_p1, RrC6015_p1, RrC12766_p2, RrC386_p6, RrC10193_p1, RrC4828_p2, RrC1651_p6, RrC15543_p1, RrC5063_p1, RrC2114_p4, RrC1338_p2, RrC3870_p2, RrC220_p4, RrC21297_p1,
RrC5539_p2, RrC7217_p1, RrC45458_p1, RrC2413_p2, RrC55_p5, RrC8427_p2, RrC17138_p1, RrC102_p17, RrC833_p1, RrC3497_p2, RrC1229_p6, RrC2956_p1, RrC2320_p1, RrC1095_p1, RrC4254_p2, RrC3703_p1, RrC7359_p1, RrC47_p1, RrC905_p6, RrC172_p6, RrC9_p10, RrC9435_p2, RrC689_p1, RrC1039_p5, RrC5344_p3,
RrC613_p2, RrC941_p3, RrC291_p4, RrC367_p2, RrC757_p1, RrC20402_p1, RrC270_p2, RrC2266_p3, RrC6938_p4, RrC3172_p5, RrC2793_p4, RrC226_p9, RrC5929_p1, RrC18479_p1, RrC1078_p9, RrC877_p6, RrC979_p2, RrC143_p3, RrC458_p7, RrC16292_p1, RrC1890_p2, RrC11799_p1, RrC12849_p2, RrC3039_p2, RrC379_p6,
RrC16336_p1, RrC3340_p1, RrC20050_p1, RrC7465_p2, RrC2190_p4, RrC921_p4, RrC2026_p2, RrC283_p8, RrC10128_p1, RrC5066_p1, RrC4199_p2, RrC17411_p1, RrC431_p2, RrC3730_p2, RrC9358_p3, RrC16512_p1, RrC50_p2, RrC5814_p1, RrC15445_p1, RrC1342_p2, RrC18428_p2, RrC2287_p1, RrC6873_p3, RrC4408_p1, RrC5499_p1,
RrC16559_p1, RrC4140_p4, RrC3955_p3, RrC7012_p2, RrC937_p9, RrC5063_p3, RrC453_p7, RrC2039_p4, RrC19799_p1, RrC796_p3, RrC67_p10, RrC4949_p1, RrC468_p10, RrC29708_p1, RrC2799_p6, RrC9786_p1, RrC1743_p4, RrC435_p10, RrC1262_p3, RrC18884_p2, RrC33624_p1, RrC2385_p3, RrC506_p4, RrC1156_p6, RrC2108_p6,
RrC1660_p2, RrC16275_p1, RrC9824_p1, RrC2436_p1, RrC8615_p1, RrC26881_p1, RrC2697_p2, RrC11_p13, RrC19124_p1, RrC34_p3, RrC2103_p2, RrC948_p1, RrC3351_p5, RrC14553_p1, RrC17858_p1, RrC16284_p1, RrC22_p4, RrC28429_p1, RrC7113_p2, RrC2371_p3, RrC1045_p3, RrC2118_p4, RrC5744_p2, RrC1571_p2, RrC127_p8,
RrC23150_p1, RrC3370_p2, RrC3601_p1, RrC4998_p1, RrC9810_p2, RrC3163_p1, RrC4918_p2, RrC218_p10, RrC32038_p1, RrC3810_p1, RrC21379_p1, RrC8475_p3, RrC14403_p1, RrC4933_p4, RrC4464_p1, RrC39625_p1, RrC5318_p3, RrC2688_p3, RrC459_p3, RrC2087_p5, RrC12400_p1, RrC511_p2, RrC861_p1, RrC20079_p2, RrC21588_p1,
RrC7205_p2, RrC5315_p3, RrC5795_p4, RrC2068_p6, RrC2744_p2, RrC587_p1, RrC685_p1, RrC612_p5, RrC2628_p1, RrC3301_p1, RrC2161_p2, RrC719_p8, RrC15733_p1, RrC2523_p2, RrC2677_p2, RrC2091_p1, RrC1462_p1, RrC1046_p7, RrC20210_p1, RrC2891_p3, RrC17696_p1, RrC4360_p2, RrC3692_p1, RrC8806_p3, RrC26417_p1,
RrC3219_p1, RrC3_p12, RrC15_p6, RrC78_p6, RrC2674_p4, RrC17326_p1, RrC13775_p1, RrC2699_p3, RrC7006_p1, RrC8824_p1, RrC1182_p7, RrC1535_p5, RrC5326_p1, RrC8226_p1, RrC5274_p2, RrC19203_p2, RrC1922_p4, RrC3525_p1, RrC1532_p3, RrC918_p5, RrC427_p6, RrC121_p5, RrC4855_p2, RrC121_p4, RrC715_p1,
RrC2691_p4, RrC10530_p1, RrC13867_p1, RrC1784_p4, RrC1958_p7, RrC14549_p1, RrC5127_p3, RrC6810_p2, RrC742_p7, RrC7044_p3, RrC1449_p2, RrC13983_p2, RrC1876_p2, RrC1180_p5, RrC129_p4, RrC5710_p2, RrC5943_p1, RrC1554_p3, RrC1373_p2, RrC14162_p1, RrC2956_p2, RrC4321_p2, RrC7906_p1, RrC5396_p2, RrC3950_p3,
RrC1815_p3, RrC959_p3, RrC3834_p4, RrC106_p5, RrC969_p8, RrC1214_p4, RrC4404_p1, RrC110_p11, RrC809_p4, RrC6982_p1, RrC572_p3, RrC13240_p2, RrC5262_p1, RrC1868_p2, RrC6732_p1, RrC4159_p1, RrC9503_p1, RrC781_p2, RrC9051_p1, RrC648_p2, RrC2293_p2, RrC10811_p2, RrC21562_p1, RrC96_p4, RrC3218_p1,
RrC14006_p2, RrC9404_p1, RrC15245_p2, RrC7680_p2, RrC8135_p3, RrC120_p6, RrC823_p3, RrC12582_p1, RrC606_p8, RrC21122_p1, RrC59069_p1, RrC274_p6, RrC7189_p2, RrC12506_p2, RrC12211_p1, RrC6325_p4, RrC7934_p1, RrC3822_p5, RrC432_p4, RrC46008_p1, RrC3066_p2, RrC16394_p1, RrC943_p5, RrC525_p4, RrC450_p2,
RrC1176_p1, RrC25008_p1, RrC246_p1, RrC1233_p1, RrC13259_p2, RrC3251_p1, RrC6833_p1, RrC13014_p2, RrC9856_p2, RrC9562_p1, RrC1668_p1, RrC9041_p1, RrC2964_p2, RrC10335_p1, RrC8389_p2, RrC1655_p2, RrC958_p1, RrC743_p2, RrC8231_p1, RrC2887_p3, RrC25689_p1, RrC18753_p1, RrC5788_p2, RrC22755_p1, RrC11229_p1,
RrC124_p1, RrC18366_p1, RrC28369_p1, RrC21892_p1, RrC10194_p1, RrC7238_p1, RrC388_p7, RrC6846_p1, RrC11562_p1, RrC6524_p1, RrC2403_p3, RrC23897_p1, RrC1710_p3, RrC5391_p1, RrC146_p6, RrC11834_p2, RrC5054_p2, RrC32947_p1, RrC17600_p1, RrC7569_p2, RrC8287_p2, RrC1699_p1, RrC1400_p1, RrC16238_p1, RrC20751_p1,
RrC5633_p3, RrC8867_p2, RrC11419_p2, RrC5845_p2, RrC29548_p1, RrC1060_p4, RrC16501_p1, RrC719_p1, RrC812_p5, RrC5154_p3, RrC256_p7, RrC611_p2, RrC2129_p1, RrC4093_p1, RrC219_p2, RrC9847_p3, RrC4315_p1, RrC456_p4, RrC11762_p1, RrC1437_p4, RrC6056_p1, RrC2733_p2, RrC13839_p1, RrC912_p3, RrC1303_p1,
RrC4039_p2, RrC1008_p5, RrC8778_p1, RrC488_p1, RrC17543_p1, RrC7538_p3, RrC5796_p1, RrC7639_p1, RrC4090_p3, RrC23100_p1, RrC3604_p3, RrC1970_p2, RrC2322_p1, RrC18987_p1, RrC2427_p1, RrC6831_p1, RrC43_p12, RrC3242_p3, RrC2627_p2, RrC12703_p1, RrC28678_p1, RrC515_p7, RrC330_p3, RrC9103_p2, RrC13565_p1,
RrC4061_p3, RrC1526_p1, RrC121_p9, RrC28968_p1, RrC18023_p1, RrC215_p3, RrC85_p1, RrC1981_p4, RrC2636_p4, RrC10040_p2, RrC16108_p1, RrC145_p7, RrC792_p8, RrC18887_p1, RrC9524_p1, RrC20364_p1, RrC781_p8, RrC2791_p3, RrC16884_p1, RrC14039_p2, RrC50259_p1, RrC864_p1, RrC9031_p1, RrC24775_p1, RrC1103_p3,
RrC12778_p1, RrC15021_p1, RrC51793_p1, RrC1609_p5, RrC3751_p2, RrC10761_p2, RrC15265_p2, RrC12757_p2, RrC44378_p1, RrC14337_p1, RrC13067_p2, RrC1886_p6, RrC2791_p2, RrC6759_p2, RrC4261_p1, RrC1389_p3, RrC5270_p1, RrC591_p4, RrC885_p4, RrC14713_p1, RrC1539_p4, RrC144_p3, RrC31634_p1, RrC4002_p1, RrC10575_p1,
RrC13956_p2, RrC1839_p4, RrC1493_p2, RrC8507_p2, RrC6585_p1, RrC3009_p3, RrC2850_p3, RrC11757_p1, RrC1284_p1, RrC4196_p4, RrC1538_p3, RrC8862_p1, RrC455_p7, RrC31975_p1, RrC2222_p1, RrC1299_p4, RrC25447_p2, RrC23186_p2, RrC1078_p2, RrC651_p1, RrC1233_p8, RrC10376_p3, RrC12625_p1, RrC1454_p5, RrC617_p3,
RrC13790_p1, RrC19373_p1, RrC693_p1, RrC5010_p2, RrC1915_p2, RrC1634_p2, RrC1300_p2, RrC4351_p2, RrC12311_p1, RrC1269_p1, RrC6814_p2, RrC4804_p1, RrC8798_p1, RrC9701_p2, RrC4681_p1, RrC392_p6, RrC16115_p1, RrC3711_p2, RrC4301_p1, RrC418_p4, RrC7690_p1, RrC23829_p1, RrC1402_p5, RrC511_p4, RrC9842_p1,
RrC2686_p1, RrC243_p1, RrC8996_p1, RrC432_p7, RrC4259_p1, RrC19535_p1, RrC3943_p2, RrC5865_p1, RrC2909_p1, RrC1508_p6, RrC343_p5, RrC3876_p2, RrC6536_p1, RrC56_p2, RrC13118_p1, RrC313_p11, RrC460_p1, RrC3973_p1, RrC228_p3, RrC2318_p3, RrC1306_p3, RrC38630_p1, RrC18312_p1, RrC13457_p1, RrC1145_p1,
RrC3600_p1, RrC513_p3, RrC2732_p2, RrC3449_p3, RrC4018_p2, RrC1132_p4, RrC11024_p2, RrC104_p5, RrC10149_p1, RrC7231_p1, RrC6828_p1, RrC281_p1, RrC3233_p5, RrC4958_p4, RrC11082_p1, RrC4132_p1, RrC6982_p3, RrC127_p6, RrC2810_p4, RrC9486_p2, RrC146_p7, RrC13839_p2, RrC6819_p3, RrC3601_p2, RrC19624_p1,
RrC4465_p3, RrC1743_p6, RrC2825_p4, RrC22370_p1, RrC3082_p2, RrC700_p7, RrC611_p5, RrC2175_p2, RrC7454_p1, RrC4360_p3, RrC151_p7, RrC82_p12, RrC3061_p4, RrC12251_p1, RrC182_p3, RrC5291_p3, RrC5499_p2, RrC11222_p2, RrC32435_p1, RrC864_p2, RrC1519_p3, RrC656_p1, RrC9071_p2, RrC33207_p1, RrC10762_p1,
RrC3254_p1, RrC12611_p1, RrC4917_p3, RrC1732_p2, RrC396_p10, RrC169_p9, RrC14925_p1, RrC10626_p2, RrC945_p2, RrC13529_p2, RrC3734_p2, RrC21787_p1, RrC10948_p1, RrC178_p6, RrC1919_p1, RrC463_p7, RrC13688_p1, RrC11347_p2, RrC3873_p1, RrC217_p2, RrC1596_p2, RrC1211_p1, RrC2212_p6, RrC6257_p2, RrC3549_p1,
RrC2883_p3, RrC3901_p2, RrC2786_p3, RrC21829_p1, RrC790_p2, RrC1489_p2, RrC2150_p1, RrC29852_p1, RrC7910_p1, RrC920_p1, RrC4660_p2, RrC12302_p1, RrC4166_p2, RrC6338_p2, RrC20329_p1, RrC2640_p2, RrC555_p5, RrC10320_p2, RrC1298_p2, RrC268_p3, RrC235_p5, RrC351_p3, RrC2377_p2, RrC15202_p1, RrC34239_p1,
RrC619_p2, RrC2816_p4, RrC6816_p2, RrC17507_p1, RrC5923_p3, RrC1980_p5, RrC424_p2, RrC15826_p1, RrC6652_p2, RrC1551_p4, RrC15648_p1, RrC4293_p2, RrC3604_p2, RrC2963_p2, RrC6400_p2, RrC117_p1, RrC73_p7, RrC7593_p2, RrC20195_p1, RrC13127_p1, RrC10040_p3, RrC58_p7, RrC4503_p1, RrC11972_p1, RrC2454_p2,
RrC2080_p3, RrC1376_p5, RrC6074_p1, RrC16845_p1, RrC14730_p1, RrC4331_p2, RrC1919_p4, RrC13346_p1, RrC3582_p4, RrC3061_p1, RrC8841_p1, RrC16491_p1, RrC5775_p4, RrC693_p2, RrC8679_p2, RrC7293_p2, RrC3640_p5, RrC492_p4, RrC888_p3, RrC1539_p5, RrC1172_p6, RrC14343_p1, RrC2194_p1, RrC209_p11, RrC23136_p1,
RrC18312_p2, RrC1980_p4, RrC788_p5, RrC5598_p2, RrC6564_p3, RrC53640_p1, RrC2488_p2, RrC9462_p2, RrC15720_p1, RrC723_p2, RrC6993_p1, RrC1292_p4, RrC16664_p1, RrC4856_p2, RrC3393_p1, RrC496_p4, RrC4539_p2, RrC1829_p5, RrC3959_p3, RrC12488_p1, RrC43172_p1, RrC543_p5, RrC1093_p5, RrC7999_p1, RrC2765_p1,
RrC32_p11, RrC33_p4, RrC416_p9, RrC22548_p1, RrC710_p1, RrC9350_p1, RrC2226_p2, RrC149_p4, RrC238_p7, RrC685_p2, RrC4841_p2, RrC7659_p2, RrC11834_p1, RrC4017_p2, RrC18858_p1, RrC2848_p1, RrC6005_p2, RrC296_p5, RrC16402_p1, RrC11055_p1, RrC17462_p1, RrC9182_p1, RrC1372_p4, RrC1563_p1, RrC546_p10,
RrC1865_p5, RrC9654_p1, RrC2599_p1, RrC137_p5, RrC659_p5, RrC3184_p3, RrC13602_p1, RrC2368_p5, RrC20213_p2, RrC11390_p1, RrC543_p2, RrC10976_p1, RrC11340_p1, RrC25633_p1, RrC11318_p1, RrC318_p1, RrC3747_p3, RrC2147_p4, RrC615_p3, RrC9205_p1, RrC38771_p1, RrC18441_p1, RrC4673_p2, RrC1326_p1, RrC16304_p1,
RrC2544_p2, RrC5719_p2, RrC7019_p1, RrC1343_p3, RrC12794_p1, RrC13421_p1, RrC27131_p1, RrC192_p5, RrC3152_p3, RrC745_p6, RrC8767_p2, RrC959_p9, RrC3777_p3, RrC15700_p2, RrC1718_p1, RrC11865_p1, RrC6659_p1, RrC7770_p3, RrC20164_p1, RrC405_p7, RrC2086_p1, RrC2684_p1, RrC2537_p1, RrC4935_p4, RrC53696_p1,
RrC3360_p3, RrC47009_p1, RrC157_p10, RrC2120_p4, RrC451_p2, RrC6582_p1, RrC7587_p1, RrC13891_p2, RrC495_p3, RrC2723_p4, RrC943_p6, RrC97_p11, RrC9633_p1, RrC6821_p4, RrC244_p7, RrC1830_p2, RrC3662_p3, RrC6038_p3, RrC11648_p2, RrC5518_p1, RrC1239_p2, RrC15934_p2, RrC3107_p2, RrC4016_p3, RrC4115_p1,
RrC5859_p1, RrC4967_p2, RrC10033_p2, RrC13226_p1, RrC370_p1, RrC1235_p4, RrC9494_p1, RrC2023_p1, RrC14039_p1, RrC9164_p3, RrC4685_p3, RrC8301_p1, RrC18601_p1, RrC17484_p1, RrC5080_p2, RrC23817_p1, RrC2319_p3, RrC959_p1, RrC7155_p1, RrC217_p8, RrC897_p3, RrC28572_p1, RrC1659_p2, RrC21_p7, RrC9373_p2,
RrC1930_p5, RrC174_p12, RrC10139_p1, RrC9688_p1, RrC1001_p5, RrC2929_p2, RrC14065_p1, RrC2900_p2, RrC841_p4, RrC4118_p3, RrC449_p4, RrC5783_p2, RrC14161_p1, RrC11846_p2, RrC6629_p2, RrC742_p3, RrC369_p5, RrC221_p8, RrC3870_p4, RrC4604_p3, RrC745_p8, RrC1072_p2, RrC20729_p1, RrC4151_p1, RrC9024_p2,
RrC3373_p1, RrC2806_p4, RrC1695_p2, RrC12397_p1, RrC1829_p3, RrC4570_p2, RrC20271_p2, RrC10127_p5, RrC225_p7, RrC7693_p2, RrC809_p3, RrC5687_p1, RrC14514_p1, RrC5691_p2, RrC2535_p1, RrC4135_p2, RrC218_p7, RrC436_p8, RrC5948_p1, RrC47671_p1, RrC12605_p1, RrC7864_p1, RrC1543_p5, RrC1483_p1, RrC6470_p1,
RrC206_p3, RrC12837_p1, RrC15491_p1, RrC85_p9, RrC4909_p1, RrC5132_p3, RrC3986_p1, RrC2506_p2, RrC159_p9, RrC15478_p2, RrC239_p2, RrC307_p1, RrC2423_p2, RrC2308_p1, RrC1735_p2, RrC13986_p2, RrC13861_p1, RrC16684_p1, RrC13465_p1, RrC2473_p2, RrC2397_p5, RrC13542_p2, RrC21501_p1, RrC15280_p2, RrC843_p2,
RrC11795_p1, RrC6213_p2, RrC1031_p3, RrC1337_p4, RrC2363_p1, RrC1691_p5, RrC4601_p2, RrC10054_p1, RrC5697_p1, RrC1095_p7, RrC4236_p3, RrC2300_p1, RrC13707_p1, RrC4833_p2, RrC81_p1, RrC2012_p1, RrC18614_p1, RrC13958_p1, RrC2187_p1, RrC3094_p5, RrC1611_p3, RrC6304_p1, RrC10480_p2, RrC4943_p2, RrC10807_p2,
RrC5810_p1, RrC37_p11, RrC332_p5, RrC22974_p1, RrC896_p4, RrC21811_p2, RrC1984_p3, RrC399_p1, RrC1095_p3, RrC3826_p3, RrC40103_p1, RrC1319_p4, RrC261_p4, RrC3004_p1, RrC2536_p4, RrC2478_p2, RrC18716_p1, RrC18002_p1, RrC7442_p1, RrC5381_p1, RrC825_p5, RrC2075_p5, RrC8136_p1, RrC8231_p3, RrC451_p10,
RrC15178_p1, RrC2303_p6, RrC19862_p1, RrC20261_p1, RrC5670_p2, RrC7661_p1, RrC3042_p4, RrC23994_p1, RrC403_p2, RrC844_p3, RrC21982_p1, RrC3333_p3, RrC11944_p2, RrC575_p4, RrC458_p1, RrC2187_p4, RrC778_p6, RrC7413_p2, RrC23_p9, RrC1165_p6, RrC2972_p3, RrC1327_p4, RrC345_p7, RrC4020_p1, RrC116_p9

Regulon: RrC1110_p4 targets
